One subsystem of AGORA2 Enterococcus saccharolyticus 30 1, a genome-scale metabolic model of Enterococcus saccharolyticus 30 1, version 2.01: 10 reactions and 17 genes.

1. Erythrose 4-phosphate dehydrogenase, EC 1.2.1.72
   D-Erythrose 4-phosphate + H2O + NAD+ <-> 4-Phospho-D-erythronate + 2 H+ + NADH  (cytosol)
   Genes: 742813.4.1668.peg or 742813.4.2986.peg

2. Erythronate 4-phosphate (4per) dehydrogenase, EC 1.1.1.290
   4-Phospho-D-erythronate + NAD+ <-> H+ + NADH + 2-Oxo-3-hydroxy-4-phosphobutanoate  (cytosol)
   Genes: 742813.4.1047_4.peg or 742813.4.1048_4.peg or 742813.4.2074_4.peg or 742813.4.2437_4.peg or 742813.4.534_4.peg or 742813.4.63_4.peg or 742813.4.660_4.peg or 742813.4.958_4.peg

3. O-Phospho-4-hydroxy-L-threonine:2-oxoglutarate aminotransferase, EC 2.6.1.52
   L-glutamate + 2-Oxo-3-hydroxy-4-phosphobutanoate <-> 2-Oxoglutarate + O-Phospho-4-hydroxy-L-threonine  (cytosol)
   Genes: 742813.4.2438.peg

4. 4-Hydroxy-L-threonine synthase, EC 4.2.3.1
   H2O + O-Phospho-4-hydroxy-L-threonine -> 4-Hydroxy-L-threonine + phosphate  (cytosol)
   Genes: WP_005471205.1 or HMPREF9478_RS05845

5. Pyridoxine biosynthesis glutamine amidotransferase, EC 2.4.2.-
   Glyceraldehyde 3-phosphate + L-glutamine + D-ribulose 5-phosphate(2-) -> L-glutamate + 3 H2O + H+ + phosphate + Pyridoxal 5-phosphate  (cytosol)

6. Pyridoxamine Kinase, EC 2.7.1.35
   ATP + Pyridoxamine -> ADP + H+ + Pyridoxamine 5-phosphate  (cytosol)
   Genes: WP_003126278.1 or HMPREF9478_RS05850

7. Pyridoxamine 5-Phosphate Oxidase, EC 1.4.3.5
   H2O + O2 + Pyridoxamine 5-phosphate -> Hydrogen peroxide + Ammonium + Pyridoxal 5-phosphate  (cytosol)
   Genes: WP_005473156.1

8. Pyridoxal Kinase, EC 2.7.1.35
   ATP + Pyridoxal -> ADP + H+ + Pyridoxal 5-phosphate  (cytosol)
   Genes: 742813.4.1761_12.peg

9. Pyridoxine Kinase, EC 2.7.1.35
   ATP + Pyridoxine -> ADP + H+ + Pyridoxine 5-phosphate  (cytosol)
   Genes: HMPREF9478_RS05850 or WP_003126278.1

10. pyridoxine 5-phosphate oxidase (anaerboic, EC 1.4.3.5
   NAD+ + Pyridoxine 5-phosphate -> H+ + NADH + Pyridoxal 5-phosphate  (cytosol)

Subsystem: Vitamin B6 metabolism